A KEGG organism pathway
Organism: Caminibacter pacificus (Prokaryotes > Bacteria > Campylobacterota > Caminibacter)
Projected from a reference pathway through KEGG orthologs, so not all of it need apply to this organism.

## Reactions
* beta-Alanine => Pantothenate. ATP + (R)-Pantoate + beta-Alanine <=> AMP + Diphosphate + Pantothenate (R02473, EC 6.3.2.1). Catalysed by pantoate--beta-alanine ligase: C6V80_02075.
* L-Aspartate => beta-Alanine. L-Aspartate <=> beta-Alanine + CO2 (R00489, EC 4.1.1.11). Catalysed by aspartate 1-decarboxylase: C6V80_08815.

The pathway described above: beta-Alanine metabolism - Caminibacter pacificus
KEGG pathway cpaf00410
Class: Metabolism > Metabolism of other amino acids
